A KEGG organism pathway
Organism: Patiria miniata (bat star) (Eukaryotes > Animals > other Deuterostomes > Echinoderms)
The steps and any description are KEGG's general ones. This genome's genes are matched to them by orthology.
Only part of this genome's gene assignments is listed here.

[Genes]
119730270: pre-mRNA-processing factor 19 [K10599; EC 2.3.2.27]
119745935: small nuclear ribonucleoprotein B and B' [K11086]
snrpd1 (119737776): small nuclear ribonucleoprotein D1 [K11087]
snrpd2 (119745504): small nuclear ribonucleoprotein D2 [K11096]
119722915: small nuclear ribonucleoprotein E [K11097]
sart1 (119740858): U4/U6.U5 tri-snRNP-associated protein 1 [K11984]
lsm5 (119740509): U6 snRNA-associated Sm-like protein LSm5 [K12624]
119746364: U6 snRNA-associated Sm-like protein LSm6 [K12625]
lsm7 (119720267): U6 snRNA-associated Sm-like protein LSm7 [K12626]
119719890: ATP-dependent RNA helicase UAP56/SUB2 [K12812; EC 5.6.2.7]
119739997: pre-mRNA-splicing factor ATP-dependent RNA helicase DHX15/PRP43 [K12820; EC 5.6.2.6]
sf3a1 (119725531): splicing factor 3A subunit 1 [K12825]
sf3b3 (119738864): splicing factor 3B subunit 3 [K12830]
119729128: splicing factor 3B subunit 5 [K12832]
sf3b6 (119724701): pre-mRNA branch site protein p14 [K12833]
119745364: ATP-dependent RNA helicase DDX42 [K12835; EC 5.6.2.7]
119733176: splicing factor U2AF 35 kDa subunit [K12836]
cherp (119722509): calcium homeostasis endoplasmic reticulum protein [K12841]
119735435: U4/U6 small nuclear ribonucleoprotein SNU13 [K12845]
eftud2 (119719377): 116 kDa U5 small nuclear ribonucleoprotein component [K12852]
prpf8 (119728905): pre-mRNA-processing factor 8 [K12856]
ctnnbl1 (119737554): beta-catenin-like protein 1 [K12864]
isy1-rab43 (119732149): pre-mRNA-splicing factor ISY1 [K12870]
119745804: protein mago nashi [K12877]
thoc3 (119719910): THO complex subunit 3 [K12880]
ncbp1 (119745599): nuclear cap-binding protein subunit 1 [K12882]
eif4a3 (119742645): ATP-dependent RNA helicase [K13025; EC 5.6.2.7]

This pathway is Spliceosome - Patiria miniata (bat star).
KEGG pathway pmin03040
Class: Genetic Information Processing > Transcription
